Regulon: Achn237291 targets
Species: Actinidia chinensis
Database: PlantRegMap
Method: promoter scan with the factor's binding motif, no further support

Genes with the motif in their promoter (793):
Achn028581, Achn028701, Achn359721, Achn152681, Achn225051, Achn141941, Achn250881, Achn202901, Achn275701, Achn075291, Achn071851, Achn110781, Achn231021, Achn267431, Achn298981, Achn008541, Achn132681, Achn279011, Achn367361, Achn373161, Achn323731, Achn282591, Achn197011, Achn274731, Achn038501,
Achn014371, Achn116251, Achn255891, Achn230571, Achn005901, Achn341781, Achn336251, Achn281861, Achn223881, Achn221101, Achn053471, Achn059671, Achn312121, Achn366411, Achn066151, Achn062431, Achn290981, Achn114131, Achn363701, Achn304541, Achn230811, Achn269221, Achn275951, Achn301891, Achn042351,
Achn280501, Achn293551, Achn224781, Achn085331, Achn382541, Achn290361, Achn365951, Achn367421, Achn247321, Achn249851, Achn227571, Achn216391, Achn325661, Achn162991, Achn379851, Achn328821, Achn182181, Achn319281, Achn205751, Achn070461, Achn040431, Achn203721, Achn390641, Achn369531, Achn336511,
Achn079361, Achn055701, Achn082651, Achn001651, Achn280601, Achn145941, Achn236791, Achn028291, Achn342541, Achn390001, Achn116271, Achn038551, Achn177511, Achn350161, Achn077141, Achn312171, Achn028661, Achn217591, Achn374421, Achn375201, Achn334381, Achn231821, Achn254871, Achn312461, Achn037631,
Achn270301, Achn133731, Achn265381, Achn137191, Achn143161, Achn227701, Achn082081, Achn128981, Achn336811, Achn157151, Achn307751, Achn337561, Achn309691, Achn136021, Achn321141, Achn365791, Achn104061, Achn378911, Achn206501, Achn183171, Achn200471, Achn039711, Achn321001, Achn168471, Achn063451,
Achn239721, Achn235991, Achn135111, Achn198331, Achn133711, Achn367901, Achn342731, Achn036981, Achn096501, Achn198311, Achn375331, Achn040691, Achn033741, Achn197551, Achn112661, Achn241411, Achn090561, Achn265731, Achn214431, Achn098911, Achn207751, Achn326661, Achn231741, Achn257081, Achn191411,
Achn143521, Achn162831, Achn232821, Achn031421, Achn310101, Achn169371, Achn044431, Achn284391, Achn149021, Achn133621, Achn105691, Achn187051, Achn199591, Achn208561, Achn100261, Achn207271, Achn077811, Achn344271, Achn047971, Achn153941, Achn141751, Achn116811, Achn329671, Achn040621, Achn187211,
Achn073201, Achn182551, Achn163951, Achn256791, Achn043831, Achn385081, Achn188791, Achn049131, Achn063441, Achn340831, Achn368181, Achn166281, Achn371161, Achn098851, Achn086711, Achn007121, Achn119081, Achn173351, Achn132081, Achn319831, Achn371221, Achn151191, Achn203331, Achn187201, Achn352121,
Achn334751, Achn243671, Achn263141, Achn292491, Achn082781, Achn006641, Achn055841, Achn208201, Achn355901, Achn387571, Achn267611, Achn074711, Achn031781, Achn232291, Achn292071, Achn146691, Achn065331, Achn337591, Achn340721, Achn385501, Achn196931, Achn021031, Achn317631, Achn342291, Achn329711,
Achn347671, Achn267181, Achn368471, Achn368291, Achn146451, Achn181141, Achn075181, Achn152781, Achn122351, Achn386091, Achn311531, Achn132321, Achn055451, Achn057771, Achn016711, Achn235921, Achn275781, Achn048411, Achn171021, Achn104521, Achn245911, Achn226821, Achn368941, Achn145641, Achn019301,
Achn310681, Achn055601, Achn097861, Achn141281, Achn257931, Achn370751, Achn006721, Achn003331, Achn180031, Achn012681, Achn024131, Achn144391, Achn006591, Achn133491, Achn008751, Achn386521, Achn003061, Achn282841, Achn044581, Achn386631, Achn005891, Achn075321, Achn135551, Achn263431, Achn185721,
Achn015671, Achn069461, Achn202641, Achn058241, Achn143101, Achn200361, Achn365291, Achn341711, Achn349701, Achn348141, Achn388281, Achn368191, Achn329921, Achn231961, Achn022501, Achn275401, Achn268051, Achn182281, Achn185021, Achn387271, Achn285461, Achn134041, Achn171951, Achn042601, Achn260511,
Achn352301, Achn372931, Achn133461, Achn218151, Achn285591, Achn118421, Achn102031, Achn379411, Achn234721, Achn024941, Achn384021, Achn338221, Achn088631, Achn158911, Achn322401, Achn132391, Achn091651, Achn294541, Achn027471, Achn390971, Achn293171, Achn152181, Achn369591, Achn051771, Achn112671,
Achn196251, Achn069811, Achn018851, Achn051001, Achn119871, Achn378091, Achn183001, Achn344871, Achn386171, Achn230721, Achn272401, Achn210461, Achn237091, Achn069861, Achn014641, Achn294781, Achn116701, Achn297511, Achn206951, Achn369101, Achn214741, Achn261661, Achn122491, Achn322601, Achn181391,
Achn314171, Achn179631, Achn053171, Achn161581, Achn055171, Achn046531, Achn007301, Achn295661, Achn143601, Achn129281, Achn269741, Achn081611, Achn319901, Achn215041, Achn321391, Achn112521, Achn142381, Achn170111, Achn066761, Achn157421, Achn360581, Achn149731, Achn113531, Achn189111, Achn159051,
Achn130341, Achn118941, Achn205941, Achn046361, Achn034411, Achn181081, Achn109051, Achn081631, Achn080561, Achn309321, Achn079771, Achn137181, Achn000371, Achn301051, Achn278151, Achn256471, Achn097681, Achn057721, Achn210941, Achn320421, Achn153971, Achn115641, Achn194061, Achn071601, Achn055211,
Achn335291, Achn330231, Achn150381, Achn119451, Achn005791, Achn251551, Achn134771, Achn206721, Achn191841, Achn298951, Achn105331, Achn304521, Achn072391, Achn089661, Achn285521, Achn132431, Achn387621, Achn177091, Achn328501, Achn066541, Achn234981, Achn012221, Achn346331, Achn276751, Achn279281,
Achn215281, Achn043251, Achn235111, Achn372921, Achn090571, Achn239371, Achn112611, Achn148091, Achn118361, Achn346931, Achn387611, Achn067841, Achn334211, Achn235171, Achn289961, Achn167321, Achn252271, Achn226031, Achn073911, Achn061861, Achn220211, Achn351151, Achn262441, Achn257381, Achn285831,
Achn303651, Achn298751, Achn014081, Achn207711, Achn346171, Achn009711, Achn389551, Achn026291, Achn058061, Achn187161, Achn369661, Achn113791, Achn036181, Achn070021, Achn044201, Achn198581, Achn125741, Achn370971, Achn128311, Achn097101, Achn086221, Achn181001, Achn015191, Achn353551, Achn108251,
Achn202321, Achn202481, Achn359701, Achn348671, Achn386861, Achn088301, Achn254041, Achn266861, Achn114501, Achn103441, Achn331481, Achn363621, Achn341081, Achn000431, Achn101111, Achn360721, Achn137641, Achn303251, Achn076991, Achn236231, Achn317691, Achn019621, Achn313721, Achn014151, Achn333511,
Achn337371, Achn359011, Achn247001, Achn169521, Achn020401, Achn158981, Achn063621, Achn227011, Achn025971, Achn231221, Achn087591, Achn100641, Achn113721, Achn033551, Achn085851, Achn190221, Achn336531, Achn248651, Achn165761, Achn044551, Achn151311, Achn325921, Achn238201, Achn388121, Achn134161,
Achn133391, Achn089041, Achn021551, Achn354411, Achn077061, Achn038201, Achn061171, Achn282381, Achn052671, Achn285041, Achn364751, Achn198961, Achn091721, Achn385691, Achn048321, Achn352181, Achn377311, Achn288991, Achn005911, Achn006921, Achn192211, Achn233091, Achn221691, Achn211541, Achn297411,
Achn131211, Achn383311, Achn310461, Achn174981, Achn349601, Achn273831, Achn238221, Achn261141, Achn249861, Achn015591, Achn314561, Achn026091, Achn340821, Achn347611, Achn258991, Achn252331, Achn364491, Achn148841, Achn131441, Achn115071, Achn323791, Achn273341, Achn054351, Achn325101, Achn199521,
Achn199311, Achn100201, Achn280451, Achn290371, Achn085511, Achn283361, Achn134931, Achn329491, Achn256021, Achn035431, Achn266521, Achn083701, Achn377461, Achn170711, Achn159701, Achn159111, Achn006961, Achn314201, Achn356231, Achn087691, Achn115941, Achn338741, Achn107281, Achn044511, Achn337401,
Achn170361, Achn064211, Achn258361, Achn376771, Achn269591, Achn311471, Achn164031, Achn109511, Achn126011, Achn124351, Achn296391, Achn254891, Achn114861, Achn104661, Achn018461, Achn199611, Achn186601, Achn212241, Achn184791, Achn122921, Achn047691, Achn238661, Achn257261, Achn327791, Achn281501,
Achn158281, Achn206521, Achn102901, Achn257941, Achn200331, Achn299001, Achn124371, Achn142671, Achn131891, Achn341961, Achn010251, Achn127421, Achn193321, Achn299431, Achn269871, Achn114071, Achn023071, Achn002251, Achn239811, Achn219761, Achn070891, Achn187171, Achn077151, Achn343341, Achn316621,
Achn073351, Achn291681, Achn139141, Achn059231, Achn351861, Achn281071, Achn100551, Achn245191, Achn092931, Achn083051, Achn024231, Achn298101, Achn309881, Achn323931, Achn042261, Achn258251, Achn044881, Achn301601, Achn258271, Achn255841, Achn248021, Achn069121, Achn054961, Achn175501, Achn205101,
Achn280331, Achn134921, Achn185591, Achn083651, Achn252221, Achn028261, Achn304111, Achn375001, Achn318661, Achn104261, Achn189611, Achn241561, Achn149601, Achn272101, Achn172731, Achn361701, Achn101721, Achn254501, Achn364201, Achn034011, Achn207301, Achn388141, Achn110391, Achn034291, Achn241841,
Achn151401, Achn172191, Achn208231, Achn049601, Achn342251, Achn276001, Achn289501, Achn021681, Achn055361, Achn383861, Achn186211, Achn099991, Achn331771, Achn033651, Achn069201, Achn304741, Achn325811, Achn137451, Achn090161, Achn301001, Achn214921, Achn040241, Achn306641, Achn087091, Achn099691,
Achn137791, Achn213511, Achn143511, Achn198021, Achn080731, Achn379451, Achn323921, Achn318411, Achn064481, Achn388001, Achn388131, Achn319851, Achn117741, Achn215461, Achn156661, Achn336611, Achn244671, Achn014021, Achn018471, Achn009131, Achn121021, Achn387471, Achn260431, Achn344491, Achn080391,
Achn202911, Achn276621, Achn112061, Achn049021, Achn334941, Achn279951, Achn279211, Achn276291, Achn229711, Achn341541, Achn051541, Achn056061, Achn355081, Achn009471, Achn153861, Achn260411, Achn307661, Achn046231, Achn193681, Achn003701, Achn348701, Achn163751, Achn088201, Achn130061, Achn016871,
Achn256041, Achn035781, Achn328861, Achn313271, Achn285581, Achn295691, Achn216101, Achn176031, Achn154881, Achn012641, Achn371991, Achn009081, Achn113411, Achn071431, Achn331851, Achn001601, Achn229631, Achn019241
